Organism: Hasllibacter halocynthiae. Proteins placed by automatic annotation (unreviewed entries).

Sub-pathway: 2-hydroxy-3-oxobutyl phosphate from D-ribulose 5-phosphate
Step 1 of 1: 3,4-dihydroxy-2-butanone-4-phosphate synthase (EC 4.1.99.12). Genes: ribB (BCF33_0338, A0A2T0X711)
  D-ribulose 5-phosphate = (2S)-2-hydroxy-3-oxobutyl phosphate + formate + H(+) [RHEA:18457]

Sub-pathway: 5-amino-6-(D-ribitylamino)uracil from GTP
Step 1 of 4: GTP cyclohydrolase II (EC 3.5.4.25). Genes: ribA (BCF33_1632, A0A2T0X1F5)
  GTP + 4 H2O = 2,5-diamino-6-hydroxy-4-(5-phosphoribosylamino)-pyrimidine + formate + 2 phosphate + 3 H(+) [RHEA:23704]
Step 2 of 4: diaminohydroxyphosphoribosylaminopyrimidine deaminase (EC 3.5.4.26); 5-amino-6-(5-phosphoribosylamino)uracil reductase (EC 1.1.1.193). Genes: BCF33_0324 (A0A2T0X707)
  2,5-diamino-6-hydroxy-4-(5-phosphoribosylamino)-pyrimidine + H2O + H(+) = 5-amino-6-(5-phospho-D-ribosylamino)uracil + NH4(+) [RHEA:21868]
  5-amino-6-(5-phospho-D-ribitylamino)uracil + NADP(+) = 5-amino-6-(5-phospho-D-ribosylamino)uracil + NADPH + H(+) [RHEA:17845]

Sub-pathway: riboflavin from 2-hydroxy-3-oxobutyl phosphate and 5-amino-6-(D-ribitylamino)uracil
Step 1 of 2: 6,7-dimethyl-8-ribityllumazine synthase (EC 2.5.1.78). Genes: ribH (BCF33_0337, A0A2T0X728)
  (2S)-2-hydroxy-3-oxobutyl phosphate + 5-amino-6-(D-ribitylamino)uracil = 6,7-dimethyl-8-(1-D-ribityl)lumazine + phosphate + 2 H2O + H(+) [RHEA:26152]

Pathway: riboflavin biosynthesis (cofactor biosynthesis) in Hasllibacter halocynthiae.
